# alpha-Linolenic acid metabolism - Staphylococcus gallinarum
KEGG pathway sgai00592
Organism: Staphylococcus gallinarum (Prokaryotes > Bacteria > Bacilli > Staphylococcus)
Genes are placed on KEGG's reference pathway by orthology. The organism may not use every step.
Only part of this genome's gene assignments is listed here.
Class: Metabolism > Lipid metabolism

## Reactions
  3-Oxo-OPC8-CoA => OPC6-CoA. OPC6-CoA + Acetyl-CoA <=> CoA + 3-Oxo-OPC8-CoA (R07891, EC 2.3.1.16). Catalysed by acetyl-CoA acyltransferase: K3U27_11545.
  3-Oxo-OPC6-CoA => OPC4-CoA. OPC4-CoA + Acetyl-CoA <=> CoA + 3-Oxo-OPC6-CoA (R07895, EC 2.3.1.16). Catalysed by acetyl-CoA acyltransferase: K3U27_11545.
  3-Oxo-OPC4-CoA => (+)-7-Isojasmonic acid CoA. (+)-7-Isojasmonic acid CoA + Acetyl-CoA <=> CoA + 3-Oxo-OPC4-CoA (R07899, EC 2.3.1.16). Catalysed by acetyl-CoA acyltransferase: K3U27_11545.
